# Pyruvate metabolism - Novilysobacter avium
KEGG pathway lavi00620
Organism: Novilysobacter avium (Prokaryotes > Bacteria > other Gammaproteobacteria > Novilysobacter)
Projected from a reference pathway through KEGG orthologs, so not all of it need apply to this organism.
Class: Metabolism > Carbohydrate metabolism

## Pyruvate oxidation, pyruvate => acetyl-CoA (module M00307, complete in this genome)
1) Pyruvate + Thiamin diphosphate => 2-(alpha-Hydroxyethyl)thiamine diphosphate. Pyruvate + Thiamin diphosphate <=> 2-(alpha-Hydroxyethyl)thiamine diphosphate + CO2 (R00014, EC 1.2.4.1). Catalysed by pyruvate dehydrogenase E1 component: aceE (INQ42_11225).
2) 2-(alpha-Hydroxyethyl)thiamine diphosphate + Enzyme N6-(lipoyl)lysine <=> [Dihydrolipoyllysine-residue acetyltransferase] S-acetyldihydrolipoyllysine + Thiamin diphosphate (R03270, EC 1.2.4.1). Catalysed by pyruvate dehydrogenase E1 component: aceE.
3) [Dihydrolipoyllysine-residue acetyltransferase] S-acetyldihydrolipoyllysine <=> Acetyl-CoA + Enzyme N6-(dihydrolipoyl)lysine. Acetyl-CoA + Enzyme N6-(dihydrolipoyl)lysine <=> CoA + [Dihydrolipoyllysine-residue acetyltransferase] S-acetyldihydrolipoyllysine (R02569, EC 2.3.1.12). Catalysed by pyruvate dehydrogenase E2 component (dihydrolipoyllysine-residue acetyltransferase): INQ42_11030.
- Alternative to steps 1-3: Pyruvate => Acetyl-CoA. Pyruvate + CoA + NAD+ <=> Acetyl-CoA + CO2 + NADH + H+ (R00209, EC 1.2.1.104). Catalysed by pyruvate dehydrogenase E1 component: aceE; dihydrolipoyl dehydrogenase: INQ42_02335, lpdA (INQ42_07455), lpdA (INQ42_11020); pyruvate dehydrogenase E2 component (dihydrolipoyllysine-residue acetyltransferase): INQ42_11030.
4) Enzyme N6-(dihydrolipoyl)lysine <=> Enzyme N6-(lipoyl)lysine. Enzyme N6-(dihydrolipoyl)lysine + NAD+ <=> Enzyme N6-(lipoyl)lysine + NADH + H+ (R07618, EC 1.8.1.4). Catalysed by dihydrolipoyl dehydrogenase: INQ42_02335, lpdA.

## CAM (Crassulacean acid metabolism), dark (module M00168, complete in this genome)
1) Phosphoenolpyruvate + CO2 => Oxaloacetate. Orthophosphate + Oxaloacetate <=> H2O + Phosphoenolpyruvate + CO2 (R00345, EC 4.1.1.31). Catalysed by phosphoenolpyruvate carboxylase: ppc (INQ42_11305).
2) Oxaloacetate <=> (S)-Malate. (S)-Malate + NAD+ <=> Oxaloacetate + NADH + H+ (R00342, EC 1.1.1.37). Catalysed by malate dehydrogenase: INQ42_02715.

## Further reactions
- (S)-Malate <=> Pyruvate + CO2. (S)-Malate + NADP+ <=> Pyruvate + CO2 + NADPH + H+ (R00216, EC 1.1.1.40). Catalysed by malate dehydrogenase (oxaloacetate-decarboxylating)(NADP+): INQ42_11300.
- Acetyl phosphate <=> Acetate. ATP + Acetate <=> ADP + Acetyl phosphate (R00315, EC 2.7.2.1). Catalysed by acetate kinase: INQ42_05110.
- Pyruvate <=> Phosphoenolpyruvate. ATP + Pyruvate + H2O <=> AMP + Phosphoenolpyruvate + Orthophosphate (R00199, EC 2.7.9.2). Catalysed by pyruvate, water dikinase: ppsA (INQ42_06685).
- Phosphoenolpyruvate => Pyruvate. ATP + Pyruvate <=> ADP + Phosphoenolpyruvate (R00200, EC 2.7.1.40). Catalysed by pyruvate kinase: pyk (INQ42_03390).
- Acetate <=> Acetyl adenylate. ATP + Acetate <=> Diphosphate + Acetyl adenylate (R00316, EC 6.2.1.1). Catalysed by acetyl-CoA synthetase: acs (INQ42_01215).
- Acetyl adenylate <=> Acetyl-CoA. Acetyl adenylate + CoA <=> AMP + Acetyl-CoA (R00236, EC 6.2.1.1). Catalysed by acetyl-CoA synthetase: acs.
- Acetyl-CoA => Acetoacetyl-CoA. 2 Acetyl-CoA <=> CoA + Acetoacetyl-CoA (R00238, EC 2.3.1.9). Catalysed by acetyl-CoA C-acetyltransferase: INQ42_00435, INQ42_05380.
- Acetyl-CoA => (S)-Malate. (S)-Malate + CoA <=> Acetyl-CoA + H2O + Glyoxylate (R00472, EC 2.3.3.9). Catalysed by malate synthase: INQ42_12145.
- Acetate <=> Acetyl-CoA. Succinyl-CoA + Acetate <=> Acetyl-CoA + Succinate (R10343, EC 2.8.3.18). Catalysed by succinyl-CoA:acetate CoA-transferase: INQ42_06785.
- Acetyl-CoA => Malonyl-CoA. ATP + Acetyl-CoA + HCO3- <=> ADP + Orthophosphate + Malonyl-CoA (R00742, EC 6.4.1.2). Catalysed by acetyl-CoA carboxylase, biotin carboxylase subunit: accC (INQ42_01915); acetyl-CoA carboxylase carboxyl transferase subunit alpha: INQ42_08875; acetyl-CoA carboxylase carboxyl transferase subunit beta: INQ42_08000; acetyl-CoA carboxylase biotin carboxyl carrier protein: INQ42_01920.
- Phosphoenolpyruvate => Pyruvate. Nucleoside triphosphate + Pyruvate <=> NDP + Phosphoenolpyruvate (R02320, EC 2.7.1.40). Catalysed by pyruvate kinase: pyk.
- Oxaloacetate <=> Phosphoenolpyruvate. GTP + Oxaloacetate <=> GDP + Phosphoenolpyruvate + CO2 (R00431, EC 4.1.1.32). Catalysed by phosphoenolpyruvate carboxykinase (GTP): INQ42_03580.
- Oxaloacetate <=> Phosphoenolpyruvate. ITP + Oxaloacetate <=> IDP + Phosphoenolpyruvate + CO2 (R00726, EC 4.1.1.32). Catalysed by phosphoenolpyruvate carboxykinase (GTP): INQ42_03580.
- (S)-Malate <=> Fumarate. (S)-Malate <=> Fumarate + H2O (R01082, EC 4.2.1.2). Catalysed by fumarate hydratase, class I: INQ42_05870; fumarate hydratase, class II: INQ42_07425.
- Ethanol <=> Acetaldehyde. Ethanol + NADP+ <=> Acetaldehyde + NADPH + H+ (R00746, EC 1.1.1.2). Catalysed by alcohol dehydrogenase (NADP+): INQ42_11045.
- Ethanol <=> Acetaldehyde. Ethanol + NAD+ <=> Acetaldehyde + NADH + H+ (R00754, EC 1.1.1.1). Catalysed by S-(hydroxymethyl)glutathione dehydrogenase / alcohol dehydrogenase: INQ42_02085.
- (R)-S-Lactoylglutathione => (R)-Lactate. (R)-S-Lactoylglutathione + H2O <=> Glutathione + (R)-Lactate (R01736, EC 3.1.2.6). Catalysed by hydroxyacylglutathione hydrolase: gloB (INQ42_09305).
- (R)-S-Lactoylglutathione <=> Methylglyoxal. (R)-S-Lactoylglutathione <=> Glutathione + Methylglyoxal (R02530, EC 4.4.1.5). Catalysed by lactoylglutathione lyase: INQ42_03030.

## Modules complete in this genome
- CAM (Crassulacean acid metabolism), dark (M00168)
- Pyruvate oxidation, pyruvate => acetyl-CoA (M00307)
